Pathway: Basal transcription factors - Hippoglossus hippoglossus (Atlantic halibut)
KEGG pathway hhip03022
Organism: Hippoglossus hippoglossus (Atlantic halibut) (Eukaryotes > Animals > Fishes > other Teleostei)
The steps and any description are KEGG's general ones. This genome's genes are matched to them by orthology.
Class: Genetic Information Processing > Transcription

Genes
- cdk7 (117767268): cyclin-dependent kinase 7 [K02202; EC 2.7.11.22, 2.7.11.23]
- 117755499: TATA box-binding protein-like protein 1 [K03120]
- tbpl2 (117755743): TATA box-binding protein-like protein 2 [K03120]
- tbp (117756964): TATA-box-binding protein [K03120]
- tbpl1 (117757981): TATA box-binding protein-like protein 1 [K03120]
- gtf2a1 (117758347): transcription initiation factor TFIIA large subunit [K03122]
- gtf2a2 (117752603): transcription initiation factor TFIIA small subunit [K03123]
- 117778045: transcription initiation factor TFIIB [K03124]
- gtf2b (117778252): transcription initiation factor TFIIB [K03124]
- taf1 (117774139): transcription initiation factor TFIID subunit 1 isoform X1 [K03125; EC 2.3.1.48, 2.7.11.1]
- taf12 (117777321): transcription initiation factor TFIID subunit 12 [K03126]
- taf13 (117765077): transcription initiation factor TFIID subunit 13 [K03127]
- taf2 (117776202): transcription initiation factor TFIID subunit 2 [K03128]
- 117757233: LOW QUALITY PROTEIN: transcription initiation factor TFIID subunit 4-like [K03129]
- 117763122: transcription initiation factor TFIID subunit 4-like [K03129]
- taf5l (117763982): transcription initiation factor TFIID subunit 5 [K03130]
- taf5 (117771211): transcription initiation factor TFIID subunit 5 [K03130]
- taf6 (117774874): transcription initiation factor TFIID subunit 6 [K03131]
- taf6l (117779431): transcription initiation factor TFIID subunit 6 [K03131]
- taf7 (117769637): transcription initiation factor TFIID subunit 7 [K03132]
- taf10 (117764790): transcription initiation factor TFIID subunit 10 [K03134]
- taf11 (117764576): transcription initiation factor TFIID subunit 11 [K03135]
- gtf2e1 (117754419): transcription initiation factor TFIIE subunit alpha [K03136]
- gtf2e2 (117762567): transcription initiation factor TFIIE subunit beta [K03137]
- gtf2f1 (117765877): transcription initiation factor TFIIF subunit alpha [K03138]
- 117759220: general transcription factor IIF subunit 2-like isoform X1 [K03139; EC 5.6.2.-]
- gtf2h1 (117762602): general transcription factor IIH subunit 1 [K03141]
- gtf2h2 (117767864): general transcription factor IIH subunit 2 isoform X1 [K03142]
- gtf2h3 (117768298): general transcription factor IIH subunit 3 [K03143]
- gtf2h4 (117770292): general transcription factor IIH subunit 4 [K03144]
- ccnh (117767785): cyclin-H [K06634]
- mnat1 (117755547): CDK-activating kinase assembly factor MAT1 isoform X1 [K10842]
- ercc3 (117759218): general transcription and DNA repair factor IIH helicase subunit XPB [K10843; EC 5.6.2.4]
- ercc2 (117773290): general transcription and DNA repair factor IIH helicase subunit XPD [K10844; EC 5.6.2.3]
- gtf2h5 (117758555): general transcription factor IIH subunit 5 [K10845]
- taf9 (117774710): transcription initiation factor TFIID subunit 9 [K14535]
- taf8 (117764366): transcription initiation factor TFIID subunit 8 [K14649]
- taf3 (117763195): transcription initiation factor TFIID subunit 3 [K14650]
